Pathway: Terpenoid backbone biosynthesis - Halobacterium noricense
KEGG pathway hno00900
Organism: Halobacterium noricense (Prokaryotes > Archaea > Methanobacteriota > Halobacterium)
Projected from a reference pathway through KEGG orthologs, so not all of it need apply to this organism.
Class: Metabolism > Metabolism of terpenoids and polyketides

Terpenoids, also known as isoprenoids, are a large class of natural products consisting of isoprene (C5) units. There are two biosynthetic pathways, the mevalonate pathway and the non-mevalonate pathway or the MEP/DOXP pathway, for the terpenoid building blocks: isopentenyl diphosphate (IPP) and dimethylallyl diphosphate (DMAPP). The action of prenyltransferases then generates higher-order building blocks: geranyl diphosphate (GPP), farsenyl diphosphate (FPP), and geranylgeranyl diphosphate (GGPP), which are the precursors of monoterpenoids (C10), sesquiterpenoids (C15), and diterpenoids (C20), respectively. Condensation of these building blocks gives rise to the precursors of sterols (C30) and carotenoids (C40). The MEP/DOXP pathway is absent in higher animals and fungi, but in green plants the MEP/DOXP and mevalonate pathways co-exist in separate cellular compartments. The MEP/DOXP pathway, operating in the plastids, is responsible for the formation of essential oil monoterpenes and linalyl acetate, some sesquiterpenes, diterpenes, and carotenoids and phytol. The mevalonate pathway, operating in the cytosol, gives rise to triterpenes, sterols, and most sesquiterpenes.

C5 isoprenoid biosynthesis, mevalonate pathway, archaea (module M00849, complete in this genome)
(1) Acetyl-CoA <=> Acetoacetyl-CoA. 2 Acetyl-CoA <=> CoA + Acetoacetyl-CoA (R00238, EC 2.3.1.9). Catalysed by acetyl-CoA C-acetyltransferase: LT974_05405, LT974_08780, LT974_03140.
(2) Acetoacetyl-CoA + Acetyl-CoA => (S)-3-Hydroxy-3-methylglutaryl-CoA. (S)-3-Hydroxy-3-methylglutaryl-CoA + CoA <=> Acetyl-CoA + H2O + Acetoacetyl-CoA (R01978, EC 2.3.3.10). Catalysed by hydroxymethylglutaryl-CoA synthase: LT974_11455.
(3) (S)-3-Hydroxy-3-methylglutaryl-CoA => (R)-Mevalonate. (R)-Mevalonate + CoA + 2 NADP+ <=> (S)-3-Hydroxy-3-methylglutaryl-CoA + 2 NADPH + 2 H+ (R02082, EC 1.1.1.34). Catalysed by hydroxymethylglutaryl-CoA reductase (NADPH): hmgA (LT974_12855).
(4) (R)-Mevalonate => (R)-5-Phosphomevalonate. ATP + (R)-Mevalonate <=> ADP + (R)-5-Phosphomevalonate (R02245, EC 2.7.1.36). Catalysed by mevalonate kinase: mvk (LT974_10945).
(5) (R)-5-Phosphomevalonate => trans-Anhydromevalonate 5-phosphate. Reaction R12894. No gene is listed for this step.
(6) trans-Anhydromevalonate 5-phosphate => Isopentenyl phosphate. Reaction R12895. No gene is listed for this step.
* Alternative to steps 5-6: (R)-5-Phosphomevalonate => Isopentenyl phosphate. (R)-5-Phosphomevalonate + ATP <=> Isopentenyl phosphate + ADP + Orthophosphate + CO2 (R10561, EC 4.1.1.99). Catalysed by phosphomevalonate decarboxylase: mvaD (LT974_03595).
(7) From the product of step 3: (R)-Mevalonate => (R)-Mevalonate 3-phosphate. Reaction R10779. No gene is listed for this step.
(8) (R)-Mevalonate 3-phosphate => (R)-Mevalonate 3,5-bisphosphate. Reaction R10780. No gene is listed for this step.
(9) (R)-Mevalonate 3,5-bisphosphate => Isopentenyl phosphate. Reaction R10781. No gene is listed for this step.
(10) Isopentenyl phosphate => Isopentenyl diphosphate. ATP + Isopentenyl phosphate <=> ADP + Isopentenyl diphosphate (R10093, EC 2.7.4.26). Catalysed by isopentenyl phosphate kinase: LT974_10940.
(11) Isopentenyl diphosphate <=> Dimethylallyl diphosphate (R01123, EC 5.3.3.2). Catalysed by isopentenyl-diphosphate Delta-isomerase: idi (LT974_12560).

C10-C20 isoprenoid biosynthesis, bacteria (module M00364, complete in this genome)
(1) Dimethylallyl diphosphate + Isopentenyl diphosphate => Geranyl diphosphate. Dimethylallyl diphosphate + Isopentenyl diphosphate <=> Diphosphate + Geranyl diphosphate (R01658, EC 2.5.1.1). Catalysed by geranylgeranyl diphosphate synthase, type I: LT974_10925, LT974_13930.
(2) Geranyl diphosphate + Isopentenyl diphosphate => trans,trans-Farnesyl diphosphate. Geranyl diphosphate + Isopentenyl diphosphate <=> Diphosphate + trans,trans-Farnesyl diphosphate (R02003, EC 2.5.1.10). Catalysed by geranylgeranyl diphosphate synthase, type I: LT974_10925, LT974_13930.
(3) trans,trans-Farnesyl diphosphate + Isopentenyl diphosphate => Geranylgeranyl diphosphate. trans,trans-Farnesyl diphosphate + Isopentenyl diphosphate <=> Diphosphate + Geranylgeranyl diphosphate (R02061, EC 2.5.1.29). Catalysed by geranylgeranyl diphosphate synthase, type I: LT974_10925, LT974_13930.

Further reactions
* trans,trans-Farnesyl diphosphate => di-trans,poly-cis-Undecaprenyl diphosphate. trans,trans-Farnesyl diphosphate + 8 Isopentenyl diphosphate <=> di-trans,poly-cis-Undecaprenyl diphosphate + 8 Diphosphate (R06447, EC 2.5.1.31). Catalysed by undecaprenyl diphosphate synthase: LT974_12315.
* Geranylgeranyl diphosphate => tritrans,heptacis-Undecaprenyl diphosphate. Geranylgeranyl diphosphate + 7 Isopentenyl diphosphate <=> 7 Diphosphate + tritrans,heptacis-Undecaprenyl diphosphate (R09730, EC 2.5.1.89). Catalysed by tritrans,polycis-undecaprenyl-diphosphate synthase [geranylgeranyl-diphosphate specific]: uppS (LT974_12305).

Modules complete in this genome
* C10-C20 isoprenoid biosynthesis, bacteria (M00364)
* C10-C20 isoprenoid biosynthesis, archaea (M00365)
* C5 isoprenoid biosynthesis, mevalonate pathway, archaea (M00849)
